A KEGG organism pathway
Organism: Acinetobacter chenhuanii (Prokaryotes > Bacteria > other Gammaproteobacteria > Acinetobacter)
Genes are placed on KEGG's reference pathway by orthology. The organism may not use every step.
Only part of this genome's gene assignments is listed here.

Genes:
* ffs (ABLB96_10150): signal recognition particle 4.5S RNA [K01983]
* secE (ABLB96_04070): preprotein translocase subunit SecE [K03073]
* secF (ABLB96_18260): preprotein translocase subunit SecF [K03074]
* secG (ABLB96_04340): preprotein translocase subunit SecG [K03075]
* secY (ABLB96_00430): preprotein translocase subunit SecY [K03076]
* lspA (ABLB96_02820): signal peptidase II [K03101; EC 3.4.23.36]
* lspA (ABLB96_18545): signal peptidase II [K03101; EC 3.4.23.36]
* ftsY (ABLB96_10340): fused signal recognition particle receptor [K03110]
* tatC (ABLB96_05050): sec-independent protein translocase protein TatC [K03118]
* yajC (ABLB96_18250): preprotein translocase subunit YajC [K03210]
* yidC (ABLB96_02645): YidC/Oxa1 family membrane protein insertase [K03217]

The pathway described above: Protein export - Acinetobacter chenhuanii
KEGG pathway achu03060
Class: Genetic Information Processing > Folding, sorting and degradation
